# Vesicle trafficking > post-Golgi trafficking > vesicle tethering > TRAPP-II complex-specific components > component TRAPPC2L

Organism: Lotus japonicus
Source: MapMan bin assignment (PLAZA 5.0)

Genes assigned to this bin (1):
- Lj1g0014054

Identifier: 22.3.4.6.3
Parent bin: Vesicle trafficking > post-Golgi trafficking > vesicle tethering > TRAPP-II complex-specific components
